Central Metabolism in Pelosinus fermentans JBW45
Subsystem of EMBL GEMs Pelosinus fermentans JBW45, a genome-scale metabolic model of Pelosinus fermentans JBW45. It holds 6 reactions and 13 genes.
The model file names no subsystems; reactions are grouped by the subsystem or pathway that their identifiers have in BiGG, VMH, KEGG or MetaCyc, so a group may be only a fragment of its pathway.

1. 1,3-propanediol dehydrogenase, EC 1.1.1.202
   H+ + Nicotinamide adenine dinucleotide - reduced + 3-Hydroxypropanal <=> Nicotinamide adenine dinucleotide + 1,3-Propanediol  (cytosol)
   Genes: WP_007958420.1

2. Isobutyryl-CoA mutase, EC 5.4.99.13
   Butanoyl-CoA <=> Isobutyryl-CoA  (cytosol)
   Genes: WP_007958059.1 and WP_045820604.1

3. Inositol 2-dehydrogenase, EC 1.1.1.18
   Myo-Inositol + Nicotinamide adenine dinucleotide => H+ + Nicotinamide adenine dinucleotide - reduced + 2-Inosose  (cytosol)
   Genes: WP_007954087.1

4. 2-ketoglutarate ferredoxin oxidoreductase
   2-Oxoglutarate + Coenzyme A + Ferredoxin (oxidized form 4:2) => CO2 + H+ + Succinyl-CoA + Ferredoxin (reduced form 4:2)  (cytosol)
   Genes: WP_007956844.1 and WP_007956845.1 and WP_007956846.1 and WP_007956848.1

5. 3-oxoacid CoA-transferase (Succinyl-CoA: acetoacetate), EC 2.8.3.5
   Acetoacetate + Succinyl-CoA => Acetoacetyl-CoA + Succinate  (cytosol)
   Genes: WP_007953678.1 or WP_007955331.1 or (WP_007953678.1 and WP_007955401.1) or (WP_007955401.1 and WP_007958351.1)

6. Pyruvate,phosphate dikinase., EC 2.7.9.1
   ATP + Phosphate + Pyruvate => AMP + H+ + Phosphoenolpyruvate + Diphosphate  (cytosol)
   Genes: WP_007961481.1

Genes: WP_007958420.1, WP_007958059.1, WP_045820604.1, WP_007954087.1, WP_007953678.1, WP_007955331.1, WP_007955401.1, WP_007958351.1, WP_007956844.1, WP_007956845.1, WP_007956846.1, WP_007956848.1, WP_007961481.1